Tetrahydrofolylpolyglutamate biosynthesis in Pisolithus tinctorius Marx 270

Class: Cofactor biosynthesis. Proteins placed by automatic annotation (unreviewed entries).

Member: tetrahydrofolate synthase (EC 6.3.2.17). Genes: M404DRAFT_12838 (A0A0C3PFJ7), M404DRAFT_942645 (A0A0C3PFW0)
  (6S)-5,6,7,8-tetrahydrofolyl-(gamma-L-Glu)(n) + L-glutamate + ATP = (6S)-5,6,7,8-tetrahydrofolyl-(gamma-L-Glu)(n+1) + ADP + phosphate + H(+) [RHEA:10580]
Other members. Genes: M404DRAFT_1006836 (A0A0C3JFH0)
